MapMan bin: RNA biosynthesis > transcriptional regulation > transcriptional repression > PPD-KIX repressor complex
Species: Elaeis guineensis
Database: MapMan bin assignment (PLAZA 5.0)
Identifier: 15.5.51.7
Parent bin: RNA biosynthesis > transcriptional regulation > transcriptional repression
Child terms with annotated genes: RNA biosynthesis > transcriptional regulation > transcriptional repression > PPD-KIX repressor complex > component PEAPOD (2)

RNA biosynthesis > transcriptional regulation > transcriptional repression > PPD-KIX repressor complex > component PEAPOD (2):
- p5.00_sc00041_p0065
- p5.00_sc00074_p0005
